A KEGG organism pathway
Organism: Nicoliella spurrieriana (Prokaryotes > Bacteria > Bacilli > Nicoliella)
Projected from a reference pathway through KEGG orthologs, so not all of it need apply to this organism.

Reactions:
  D-Glucose 1-phosphate => UDP-glucose. UTP + D-Glucose 1-phosphate <=> Diphosphate + UDP-glucose (R00289, EC 2.7.7.9). Catalysed by UTP--glucose-1-phosphate uridylyltransferase: galU (MOO44_02035).
  D-Glucose 1-phosphate <=> D-Glucose 6-phosphate (R08639, EC 5.4.2.2). Catalysed by phosphoglucomutase: MOO44_04525.
  D-Glucose => D-Glucose 6-phosphate. ATP + D-Glucose <=> ADP + D-Glucose 6-phosphate (R00299, EC 2.7.1.2). Catalysed by glucokinase: MOO44_07270.
  D-Glucose 6-phosphate <=> D-Fructose 6-phosphate (R00771, EC 5.3.1.9). Catalysed by glucose-6-phosphate isomerase: MOO44_03735.
  Maltose => D-Glucose. Maltose + H2O <=> 2 D-Glucose (R00028, EC 3.2.1.20). Catalysed by alpha-glucosidase: MOO44_04255, MOO44_00070.
  Sucrose => D-Glucose + D-Fructose. Sucrose + H2O <=> D-Fructose + D-Glucose (R00801, EC 3.2.1.20, 3.2.1.26). Catalysed by alpha-glucosidase: MOO44_04255, MOO44_00070; beta-fructofuranosidase: MOO44_03245.
  D-Fructose => D-Fructose 6-phosphate. ATP + D-Fructose <=> ADP + D-Fructose 6-phosphate (R00760, EC 2.7.1.4). Catalysed by fructokinase: MOO44_03725, MOO44_03730, MOO44_01320.
  Sucrose 6-phosphate => D-Fructose + D-Glucose 6-phosphate. Sucrose 6-phosphate + H2O <=> D-Fructose + D-Glucose 6-phosphate (R03921, EC 3.2.1.26). Catalysed by beta-fructofuranosidase: MOO44_03245.
  Sucrose => D-Fructose + Dextran. Sucrose + Dextran <=> D-Fructose + Dextran (R02120, EC 2.4.1.5). Catalysed by dextransucrase: MOO44_02775.

Compounds on the reference map, across all species:
UDP-glucose; D-Glucose; D-Fructose 6-phosphate; Sucrose; D-Glucose 6-phosphate; D-Fructose; D-Glucose 1-phosphate; Cellobiose; Maltose; Isomaltose; Starch; Dextran; GDP-glucose; ADP-glucose; CDP-glucose; beta-D-Glucose 1-phosphate; alpha,alpha'-Trehalose 6-phosphate; Amylose; Dextrin; Cellulose; beta-D-Glucoside; 1,3-beta-D-Glucan; Cyclomaltodextrin; alpha,alpha-Trehalose; alpha-D-Glucose 1,6-bisphosphate; Levanbiose; Cellodextrin; Maltodextrin; Sucrose 6'-phosphate; Maltose 6'-phosphate; (2,1-beta-D-Fructosyl)n; 6-Phospho-beta-D-glucosyl-(1,4)-D-glucose; 3-Ketosucrose; Levan; 1-alpha-D-[(1->4)-alpha-D-Glucosyl](n-1)-alpha-D-glucopyranoside; Sucrose 6-phosphate; alpha-Maltose 1-phosphate

The pathway described above: Starch and sucrose metabolism - Nicoliella spurrieriana
KEGG pathway lbe00500
Class: Metabolism > Carbohydrate metabolism

Related pathways:
  Glycolysis / Gluconeogenesis; Amino sugar and nucleotide sugar metabolism
